A KEGG organism pathway
Organism: Streptomyces laurentii (Prokaryotes > Bacteria > Actinomycetota > Streptomyces)
Genes are placed on KEGG's reference pathway by orthology. The organism may not use every step.

Reaction sequence 1:
(1) Phosphatidylethanolamine => Phosphatidyl-N-methylethanolamine. S-Adenosyl-L-methionine + Phosphatidylethanolamine <=> S-Adenosyl-L-homocysteine + Phosphatidyl-N-methylethanolamine (R02056, EC 2.1.1.17). Catalysed by phosphatidylethanolamine/phosphatidyl-N-methylethanolamine N-methyltransferase: SLA_4886.
(2) Phosphatidyl-N-methylethanolamine => Phosphatidyl-N-dimethylethanolamine. S-Adenosyl-L-methionine + Phosphatidyl-N-methylethanolamine <=> S-Adenosyl-L-homocysteine + Phosphatidyl-N-dimethylethanolamine (R03424, EC 2.1.1.71). Catalysed by phosphatidylethanolamine/phosphatidyl-N-methylethanolamine N-methyltransferase: SLA_4886.
(3) Phosphatidyl-N-dimethylethanolamine => Phosphatidylcholine. S-Adenosyl-L-methionine + Phosphatidyl-N-dimethylethanolamine <=> S-Adenosyl-L-homocysteine + Phosphatidylcholine (R01320, EC 2.1.1.71). Catalysed by phosphatidylethanolamine/phosphatidyl-N-methylethanolamine N-methyltransferase: SLA_4886.

Reaction sequence 2:
(1) Phosphatidate => CDP-diacylglycerol. CTP + Phosphatidate <=> Diphosphate + CDP-diacylglycerol (R01799, EC 2.7.7.41). Catalysed by phosphatidate cytidylyltransferase: SLA_5514.
(2) CDP-diacylglycerol => Phosphatidylserine. CDP-diacylglycerol + L-Serine <=> CMP + Phosphatidylserine (R01800, EC 2.7.8.8). Catalysed by CDP-diacylglycerol---serine O-phosphatidyltransferase: SLA_6255.
(3) Phosphatidylserine => Phosphatidylethanolamine. Phosphatidylserine <=> Phosphatidylethanolamine + CO2 (R02055, EC 4.1.1.65). Catalysed by phosphatidylserine decarboxylase: SLA_6256.

Further reactions:
- sn-Glycero-3-phosphocholine => sn-Glycerol 3-phosphate + Choline. sn-Glycero-3-phosphocholine + H2O <=> Choline + sn-Glycerol 3-phosphate (R01030, EC 3.1.4.46). Catalysed by glycerophosphoryl diester phosphodiesterase: SLA_0587, SLA_0921, SLA_1075, SLA_3777, SLA_5533, SLA_6658.
- sn-Glycerol 3-phosphate <=> Glycerone phosphate. sn-Glycerol 3-phosphate + NAD+ <=> Glycerone phosphate + NADH + H+ (R00842, EC 1.1.1.94). Catalysed by glycerol-3-phosphate dehydrogenase (NAD(P)+): SLA_5461.
- 1-Acyl-sn-glycerol 3-phosphate => Phosphatidate. Phosphatidate + CoA <=> 1-Acyl-sn-glycerol 3-phosphate + Acyl-CoA (R02241, EC 2.3.1.51). Catalysed by 1-acyl-sn-glycerol-3-phosphate acyltransferase: SLA_1076, SLA_1288, SLA_1716.
- Glycerone phosphate => sn-Glycerol 1-phosphate. sn-Glycerol 1-phosphate + NAD+ <=> Glycerone phosphate + NADH + H+ (R05679, EC 1.1.1.261). Catalysed by glycerol-1-phosphate dehydrogenase [NAD(P)+]: SLA_6399.
- Glycerone phosphate => sn-Glycerol 1-phosphate. sn-Glycerol 1-phosphate + NADP+ <=> Glycerone phosphate + NADPH + H+ (R05680, EC 1.1.1.261). Catalysed by glycerol-1-phosphate dehydrogenase [NAD(P)+]: SLA_6399.
- sn-Glycerol 3-phosphate <=> Glycerone phosphate. sn-Glycerol 3-phosphate + NADP+ <=> Glycerone phosphate + NADPH + H+ (R00844, EC 1.1.1.94). Catalysed by glycerol-3-phosphate dehydrogenase (NAD(P)+): SLA_5461.
- sn-Glycerol 3-phosphate <=> Glycerone phosphate. sn-Glycerol 3-phosphate + FAD <=> Glycerone phosphate + FADH2 (R00848, EC 1.1.5.3). Catalysed by glycerol-3-phosphate dehydrogenase: SLA_1197, SLA_4642.
- sn-Glycero-3-phosphoethanolamine => Ethanolamine + sn-Glycerol 3-phosphate. sn-Glycero-3-phosphoethanolamine + H2O <=> Ethanolamine + sn-Glycerol 3-phosphate (R01470, EC 3.1.4.46). Catalysed by glycerophosphoryl diester phosphodiesterase: SLA_0587, SLA_0921, SLA_1075, SLA_3777, SLA_5533, SLA_6658.
- CDP-diacylglycerol => Phosphatidylglycerophosphate. CDP-diacylglycerol + sn-Glycerol 3-phosphate <=> CMP + Phosphatidylglycerophosphate (R01801, EC 2.7.8.5). Catalysed by CDP-diacylglycerol---glycerol-3-phosphate 3-phosphatidyltransferase: SLA_5625.
- CDP-diacylglycerol + Phosphatidylglycerol => Cardiolipin. Phosphatidylglycerol + CDP-diacylglycerol <=> Cardiolipin + CMP (R02030, EC 2.7.8.41). Catalysed by cardiolipin synthase (CMP-forming): SLA_0882.

The pathway described above: Glycerophospholipid metabolism - Streptomyces laurentii
KEGG pathway slau00564
Class: Metabolism > Lipid metabolism

Modules complete in this genome:
- Phosphatidylcholine (PC) biosynthesis, PE => PC (M00091)
- Phosphatidylethanolamine (PE) biosynthesis, PA => PS => PE (M00093)
